# Nitrotoluene degradation - Rippkaea orientalis PCC 8801
KEGG pathway cyp00633
Organism: Rippkaea orientalis PCC 8801 (Prokaryotes > Bacteria > Cyanobacteriota > Rippkaea)
Projected from a reference pathway through KEGG orthologs, so not all of it need apply to this organism.
Class: Metabolism > Xenobiotics biodegradation and metabolism

## Reactions
- Trinitrotoluene => 4-Hydroxylamino-2,6-dinitrotoluene. Trinitrotoluene + 2 NADPH + 2 H+ <=> 4-Hydroxylamino-2,6-dinitrotoluene + 2 NADP+ + H2O (R08014, EC 1.-.-.-). Catalysed by N-ethylmaleimide reductase: PCC8801_0104, PCC8801_1673.
- 2,4-Diamino-6-nitrotoluene <=> 2,4-Diamino-6-hydroxylaminotoluene (R08034, EC 1.12.99.6). Catalysed by uptake hydrogenase small subunit: PCC8801_3212; uptake hydrogenase large subunit: PCC8801_3213.
- Trinitrotoluene => 4-Hydroxylamino-2,6-dinitrotoluene. Trinitrotoluene + 2 NADH + 2 H+ <=> 4-Hydroxylamino-2,6-dinitrotoluene + 2 NAD+ + H2O (R08017, EC 1.-.-.-). Catalysed by N-ethylmaleimide reductase: PCC8801_0104, PCC8801_1673.
- Trinitrotoluene => 2-Hydroxylamino-4,6-dinitrotoluene. Trinitrotoluene + 2 NADH + 2 H+ <=> 2-Hydroxylamino-4,6-dinitrotoluene + 2 NAD+ + H2O (R08042, EC 1.-.-.-). Catalysed by N-ethylmaleimide reductase: PCC8801_0104, PCC8801_1673.
